Organism: Streptomyces phaeolivaceus. Proteins placed by automatic annotation (unreviewed entries).

Sub-pathway: iminoaspartate from L-aspartate (oxidase route)
Step 1 of 1: L-aspartate oxidase (EC 1.4.3.16). Genes: F9278_29160 (A0A5P8K951)
  L-aspartate + O2 = iminosuccinate + H2O2 [RHEA:25876]

Sub-pathway: nicotinate D-ribonucleotide from nicotinate
Step 1 of 1: nicotinate phosphoribosyltransferase (EC 6.3.4.21). Genes: F9278_17495 (A0A5P8K4L5), F9278_19960 (A0A5P8K528)
  5-phospho-alpha-D-ribose 1-diphosphate + nicotinate + ATP + H2O = nicotinate beta-D-ribonucleotide + ADP + phosphate + diphosphate [RHEA:36163]

Sub-pathway: quinolinate from L-kynurenine
Step 2 of 3: kynureninase (EC 3.7.1.3). Genes: kynU (F9278_26570, A0A5P8KII8)
  L-kynurenine + H2O = anthranilate + L-alanine + H(+) [RHEA:16813]
  3-hydroxy-L-kynurenine + H2O = 3-hydroxyanthranilate + L-alanine + H(+) [RHEA:25143]

Sub-pathway: quinolinate from iminoaspartate
Step 1 of 1: quinolinate synthase (EC 2.5.1.72). Genes: nadA (F9278_11160, A0A5P8K135)
  iminosuccinate + dihydroxyacetone phosphate = quinolinate + phosphate + 2 H2O + H(+) [RHEA:25888]

Sub-pathway: nicotinate D-ribonucleotide from quinolinate
Step 1 of 1: nicotinate-nucleotide diphosphorylase (carboxylating) (EC 2.4.2.19). Genes: F9278_29165 (A0A5P8K8W6)
  nicotinate beta-D-ribonucleotide + CO2 + diphosphate = quinolinate + 5-phospho-alpha-D-ribose 1-diphosphate + 2 H(+) [RHEA:12733]

Sub-pathway: deamido-NAD(+) from nicotinate D-ribonucleotide
Step 1 of 1: nicotinate-nucleotide adenylyltransferase (EC 2.7.7.18). Genes: nadD (F9278_14055, A0A5P8KGR0)
  nicotinate beta-D-ribonucleotide + ATP + H(+) = deamido-NAD(+) + diphosphate [RHEA:22860]

Sub-pathway: NAD(+) from deamido-NAD(+) (L-Gln route)
Step 1 of 1: NAD(+) synthase (glutamine-hydrolyzing) (EC 6.3.5.1). Genes: nadE (F9278_11610, A0A5P8K0U9)
  deamido-NAD(+) + L-glutamine + ATP + H2O = L-glutamate + AMP + diphosphate + NAD(+) + H(+) [RHEA:24384]

Pathway: NAD(+) biosynthesis (cofactor biosynthesis) in Streptomyces phaeolivaceus.
